Organism: Elaeis guineensis
Source: MapMan bin assignment (PLAZA 5.0)

Pseudouridine synthase component Nap57/CBF5 (2):
p5.00_sc00088_p0021, p5.00_sc00088_p0020

Core component Gar1 (2):
p5.00_sc00369_p0003, p5.00_sc02102_p0001

Non-core component Nhp2/Naf1 (3):
p5.00_sc00056_p0026, p5.00_sc00154_p0055, p5.00_sc00009_p0194

MapMan bin: Protein biosynthesis > ribosome biogenesis > rRNA biosynthesis > post-transcriptional rRNA modification > pseudouridylation > H/ACA small nucleolar ribonucleoprotein (snoRNP) rRNA pseudouridylation complex
Identifier: 17.1.1.2.2.1
Parent bin: Protein biosynthesis > ribosome biogenesis > rRNA biosynthesis > post-transcriptional rRNA modification > pseudouridylation
Child terms with annotated genes: Protein biosynthesis > ribosome biogenesis > rRNA biosynthesis > post-transcriptional rRNA modification > pseudouridylation > H/ACA small nucleolar ribonucleoprotein (snoRNP) rRNA pseudouridylation complex > pseudouridine synthase component Nap57/CBF5 (2); Protein biosynthesis > ribosome biogenesis > rRNA biosynthesis > post-transcriptional rRNA modification > pseudouridylation > H/ACA small nucleolar ribonucleoprotein (snoRNP) rRNA pseudouridylation complex > core component Gar1 (2); Protein biosynthesis > ribosome biogenesis > rRNA biosynthesis > post-transcriptional rRNA modification > pseudouridylation > H/ACA small nucleolar ribonucleoprotein (snoRNP) rRNA pseudouridylation complex > non-core component Nhp2/Naf1 (3)
